LOC104819853 targets
Tarenaya hassleriana, PlantRegMap

Product: auxin response factor 1
Method: promoter motif matches that lie in conserved elements or pass the FunTFBS conservation filter

Targets with a functional binding site (FunTFBS) (13):
LOC104816335, LOC104808384, LOC104811311, LOC104817828, LOC104802359, LOC104814532, LOC104816531, LOC104805415, LOC104802274, LOC104813408, LOC104823181, LOC104815381, LOC104812588

Targets with a motif in a conserved element (75):
LOC104799257, LOC104800324, LOC104800906, LOC104800907, LOC104801772, LOC104801848, LOC104801946, LOC104802222, LOC104802232, LOC104802264, LOC104802277, LOC104802744, LOC104803166, LOC104803281, LOC104803564, LOC104803685, LOC104803897, LOC104803901, LOC104804146, LOC104805108, LOC104805123, LOC104805147, LOC104805261, LOC104805365, LOC104805914,
LOC104806599, LOC104807194, LOC104808092, LOC104809241, LOC104809433, LOC104811450, LOC104811593, LOC104811836, LOC104811960, LOC104811961, LOC104811965, LOC104812302, LOC104813111, LOC104813268, LOC104813516, LOC104813686, LOC104813844, LOC104814268, LOC104814835, LOC104814902, LOC104815475, LOC104815484, LOC104815616, LOC104816023, LOC104816746,
LOC104817322, LOC104817513, LOC104818296, LOC104819183, LOC104819320, LOC104819365, LOC104819402, LOC104819843, LOC104820311, LOC104820314, LOC104820910, LOC104821131, LOC104821598, LOC104822465, LOC104822644, LOC104823046, LOC104823846, LOC104824099, LOC104824378, LOC104824405, LOC104824491, LOC104825159, LOC104825638, LOC104826630, LOC104826839
